# DUSP11
Organism: Homo sapiens
Evidence: text mining, prediction, high-throughput screens or automatic expansion of pathway diagrams; not curated as such by hand
Identifier: O75319
Protein name: RNA/RNP complex-1-interacting phosphatase

Text-mined or predicted regulation:
Transcription factors without a cited paper, each regulates transcription of DUSP11: CTCF, FOXA1 [ENCODE-proximal, PAZAR, DoRothEA confidence D]; E2F1 [RegNetwork, TRED, DoRothEA confidence D]; EGR1, ESR1, ETS1, HNF4A, STAT1 [PAZAR, DoRothEA confidence D]; FOXP1 [JASPAR, PAZAR, DoRothEA confidence C]